Cysteine and methionine metabolism - Photorhabdus asymbiotica
KEGG pathway pay00270
Organism: Photorhabdus asymbiotica (Prokaryotes > Bacteria > Enterobacteria > Photorhabdus)
The steps and any description are KEGG's general ones. This genome's genes are matched to them by orthology.
Class: Metabolism > Amino acid metabolism

Methionine biosynthesis, aspartate => homoserine => methionine (module M00017, complete in this genome)
1) L-Aspartate => 4-Phospho-L-aspartate. ATP + L-Aspartate <=> ADP + 4-Phospho-L-aspartate (R00480, EC 2.7.2.4). Catalysed by aspartate kinase: lysC (PAU_03933); bifunctional aspartokinase / homoserine dehydrogenase 1: thrA (PAU_00533); bifunctional aspartokinase / homoserine dehydrogenase 2: metL (PAU_04243).
2) 4-Phospho-L-aspartate => L-Aspartate 4-semialdehyde. L-Aspartate 4-semialdehyde + Orthophosphate + NADP+ <=> 4-Phospho-L-aspartate + NADPH + H+ (R02291, EC 1.2.1.11). Catalysed by aspartate-semialdehyde dehydrogenase: asd (PAU_00005).
3) L-Aspartate 4-semialdehyde <=> L-Homoserine. L-Homoserine + NAD+ <=> L-Aspartate 4-semialdehyde + NADH + H+ (R01773, EC 1.1.1.3). Catalysed by bifunctional aspartokinase / homoserine dehydrogenase 1: thrA; bifunctional aspartokinase / homoserine dehydrogenase 2: metL. Alternatively: L-Homoserine + NADP+ <=> L-Aspartate 4-semialdehyde + NADPH + H+ (R01775, EC 1.1.1.3). Catalysed by bifunctional aspartokinase / homoserine dehydrogenase 1: thrA; bifunctional aspartokinase / homoserine dehydrogenase 2: metL.
4) L-Homoserine <=> O-Succinyl-L-homoserine. Succinyl-CoA + L-Homoserine <=> CoA + O-Succinyl-L-homoserine (R01777, EC 2.3.1.46). Catalysed by homoserine O-succinyltransferase/O-acetyltransferase: metA (PAU_00409).
5) O-Succinyl-L-homoserine => L-Cystathionine. O-Succinyl-L-homoserine + L-Cysteine <=> L-Cystathionine + Succinate (R03260, EC 2.5.1.48). Catalysed by cystathionine gamma-synthase: metB (PAU_04244).
6) From the product of step 3: L-Homoserine => O-Phospho-L-homoserine. ATP + L-Homoserine <=> ADP + O-Phospho-L-homoserine (R01771, EC 2.7.1.39). Catalysed by homoserine kinase: thrB (PAU_00534).
7) O-Phospho-L-homoserine => L-Cystathionine. Reaction R13363. No gene is listed for this step.
8) L-Cystathionine => L-Homocysteine. L-Cystathionine + H2O <=> L-Homocysteine + Ammonia + Pyruvate (R01286, EC 4.4.1.13). Catalysed by cysteine-S-conjugate beta-lyase: metC (PAU_03516); cysteine-S-conjugate beta-lyase: orf3 (PAU_03029).
9) L-Homocysteine => L-Methionine. 5-Methyltetrahydropteroyltri-L-glutamate + L-Homocysteine <=> Tetrahydropteroyltri-L-glutamate + L-Methionine (R04405, EC 2.1.1.14). Catalysed by 5-methyltetrahydropteroyltriglutamate--homocysteine methyltransferase: metE (PAU_03891).

Cysteine biosynthesis, serine => cysteine (module M00021, complete in this genome)
1) L-Serine <=> O-Acetyl-L-serine. L-Serine + Acetyl-CoA <=> O-Acetyl-L-serine + CoA (R00586, EC 2.3.1.30). Catalysed by serine O-acetyltransferase: cysE (PAU_04345), wbqF (PAU_04333).
2) O-Acetyl-L-serine + Hydrogen sulfide => L-Cysteine. O-Acetyl-L-serine + Hydrogen sulfide <=> L-Cysteine + Acetate (R00897, EC 2.5.1.47). Catalysed by cysteine synthase: cysK (PAU_01405), cysK1 (PAU_03409), cysK (PAU_01372).

Cysteine biosynthesis, homocysteine + serine => cysteine (module M00338, complete in this genome)
1) L-Serine + L-Homocysteine => L-Cystathionine. L-Serine + L-Homocysteine <=> L-Cystathionine + H2O (R01290, EC 4.2.1.22). Catalysed by cystathionine beta-synthase: mtcB (PAU_00518).
2) L-Cystathionine <=> L-Cysteine. L-Cystathionine + H2O <=> L-Cysteine + Ammonia + 2-Oxobutanoate (R01001, EC 4.4.1.1). Catalysed by cystathionine gamma-lyase: PAU_00517.

Cysteine biosynthesis, methionine => cysteine (module M00609, partly present)
1) L-Methionine => S-Adenosyl-L-methionine. Orthophosphate + Diphosphate + S-Adenosyl-L-methionine <=> ATP + L-Methionine + H2O (R00177, EC 2.5.1.6). Catalysed by S-adenosylmethionine synthetase: metK (PAU_01087), mat (PAU_02393).
2) S-Adenosyl-L-methionine => S-Adenosyl-L-homocysteine. Reaction R10404. No gene is listed for this step.
3) S-Adenosyl-L-homocysteine => S-Ribosyl-L-homocysteine. S-Adenosyl-L-homocysteine + H2O <=> S-Ribosyl-L-homocysteine + Adenine (R00194, EC 3.2.2.9). Catalysed by adenosylhomocysteine nucleosidase: mtnA (PAU_00827).
4) S-Ribosyl-L-homocysteine => L-Homocysteine. S-Ribosyl-L-homocysteine <=> (S)-4,5-Dihydroxypentane-2,3-dione + L-Homocysteine (R01291, EC 4.4.1.21). Catalysed by S-ribosylhomocysteine lyase: luxS (PAU_03208).
5) L-Homocysteine => L-Cystathionine. Reaction R10305. No gene is listed for this step.
6) L-Cystathionine <=> L-Cysteine. Reaction R01001 (PAU_00517), as in step 2 of module M00338.

Further reactions
  S-Adenosyl-L-methionine => S-Adenosylmethioninamine. S-Adenosyl-L-methionine + H+ <=> S-Adenosylmethioninamine + CO2 (R00178, EC 4.1.1.50). Catalysed by S-adenosylmethionine decarboxylase: speD (PAU_00794).
  S-Adenosylmethioninamine => 5'-Methylthioadenosine. S-Adenosylmethioninamine + Putrescine <=> 5'-Methylthioadenosine + Spermidine (R01920, EC 2.5.1.16). Catalysed by spermidine synthase: speE (PAU_00795).
  5'-Methylthioadenosine => 5-Methylthio-D-ribose. 5'-Methylthioadenosine + H2O <=> Adenine + 5-Methylthio-D-ribose (R01401, EC 3.2.2.9). Catalysed by adenosylhomocysteine nucleosidase: mtnA.
  5'-Methylthioadenosine => S-Methyl-5-thio-D-ribose 1-phosphate. 5'-Methylthioadenosine + Orthophosphate <=> Adenine + S-Methyl-5-thio-D-ribose 1-phosphate (R01402, EC 2.4.2.28). Catalysed by purine-nucleoside/S-methyl-5'-thioadenosine phosphorylase / adenosine deaminase: PAU_03191.
  4-Methylthio-2-oxobutanoic acid => L-Methionine. 4-Methylthio-2-oxobutanoic acid + L-Glutamate <=> L-Methionine + 2-Oxoglutarate (R07396, EC 2.6.1.57). Catalysed by aromatic-amino-acid transaminase: tyrB (PAU_03911).
  S-Adenosyl-L-methionine => S-Adenosyl-L-homocysteine. S-Adenosyl-L-methionine + DNA cytosine <=> S-Adenosyl-L-homocysteine + 5-Methylcytosine in DNA (R04858, EC 2.1.1.37). Catalysed by DNA (cytosine-5)-methyltransferase 1: PAU_04300, PAU_04299.
  Methanethiol => L-Methionine. O-Acetyl-L-homoserine + Methanethiol <=> L-Methionine + Acetate (R00651, EC 2.5.1.49). Catalysed by O-acetylhomoserine (thiol)-lyase: metY (PAU_01242).
  L-Homoserine => O-Acetyl-L-homoserine. Acetyl-CoA + L-Homoserine <=> CoA + O-Acetyl-L-homoserine (R01776, EC 2.3.1.31). Catalysed by homoserine O-succinyltransferase/O-acetyltransferase: metA.
  O-Acetyl-L-homoserine => L-Homocysteine. O-Acetyl-L-homoserine + Hydrogen sulfide <=> L-Homocysteine + Acetate (R01287, EC 2.5.1.49). Catalysed by O-acetylhomoserine (thiol)-lyase: metY.
  O-Acetyl-L-homoserine => L-Homocysteine. O-Acetyl-L-homoserine + Thiosulfate + Thioredoxin + H+ <=> L-Homocysteine + Sulfite + Thioredoxin disulfide + Acetate (R02026). Catalysed by cystathionine gamma-synthase: metB; O-acetylhomoserine (thiol)-lyase: metY.
  O-Acetyl-L-homoserine => L-Cystathionine. O-Acetyl-L-homoserine + L-Cysteine <=> L-Cystathionine + Acetate (R03217, EC 2.5.1.48). Catalysed by cystathionine gamma-synthase: metB.
  O-Succinyl-L-homoserine => 2-Oxobutanoate. O-Succinyl-L-homoserine + H2O <=> 2-Oxobutanoate + Succinate + Ammonia (R00999, EC 2.5.1.48). Catalysed by cystathionine gamma-synthase: metB.
  2-Oxobutanoate <=> (S)-2-Aminobutanoate. (S)-2-Aminobutanoate + 2-Oxoglutarate <=> 2-Oxobutanoate + L-Glutamate (R10991, EC 2.6.1.42). Catalysed by branched-chain amino acid aminotransferase: ilvE (PAU_04163).
  (S)-2-Aminobutanoate => gamma-L-Glutamyl-L-2-aminobutyrate. ATP + L-Glutamate + (S)-2-Aminobutanoate <=> ADP + Orthophosphate + gamma-L-Glutamyl-L-2-aminobutyrate (R10993, EC 6.3.2.2). Catalysed by glutamate---cysteine ligase: gshA (PAU_03209).
  gamma-L-Glutamyl-L-2-aminobutyrate => Ophthalmate. ATP + gamma-L-Glutamyl-L-2-aminobutyrate + Glycine <=> ADP + Orthophosphate + Ophthalmate (R10994, EC 6.3.2.3). Catalysed by glutathione synthase: PAU_03276.
  O-Succinyl-L-homoserine => L-Homocysteine. O-Succinyl-L-homoserine + Hydrogen sulfide <=> L-Homocysteine + Succinate (R01288, EC 2.5.1.48). Catalysed by cystathionine gamma-synthase: metB.
  L-Cysteine <=> Pyruvate. L-Cysteine + H2O <=> Hydrogen sulfide + Pyruvate + Ammonia (R00782, EC 4.4.1.1, 4.4.1.13). Catalysed by cystathionine gamma-lyase: PAU_00517; cysteine-S-conjugate beta-lyase: metC; cysteine-S-conjugate beta-lyase: orf3.
  3-Sulfino-L-alanine => 3-Sulfinylpyruvate. 3-Sulfino-L-alanine + 2-Oxoglutarate <=> 3-Sulfinylpyruvate + L-Glutamate (R02619, EC 2.6.1.1). Catalysed by aspartate aminotransferase: aspC (PAU_02766).
  Mercaptopyruvate => Pyruvate. Mercaptopyruvate + Thioredoxin <=> Hydrogen sulfide + Pyruvate + Thioredoxin disulfide (R03105, EC 2.8.1.2). Catalysed by thiosulfate/3-mercaptopyruvate sulfurtransferase: sseA (PAU_02916).
  L-Cysteine <=> Mercaptopyruvate. L-Cysteine + 2-Oxoglutarate <=> Mercaptopyruvate + Glutamate (R00896, EC 2.6.1.1). Catalysed by aspartate aminotransferase: aspC.
  L-Cysteate <=> 3-Sulfopyruvate. L-Cysteate + 2-Oxoglutarate <=> 3-Sulfopyruvate + L-Glutamate (R02433, EC 2.6.1.1). Catalysed by aspartate aminotransferase: aspC.
  L-Cystine => Thiocysteine. L-Cystine + H2O <=> Pyruvate + Ammonia + Thiocysteine (R02408, EC 4.4.1.1, 4.4.1.13). Catalysed by cystathionine gamma-lyase: PAU_00517; cysteine-S-conjugate beta-lyase: metC; cysteine-S-conjugate beta-lyase: orf3.
  L-Serine => Dehydroalanine. L-Serine <=> Dehydroalanine + H2O (R00590, EC 4.3.1.17). Catalysed by L-serine dehydratase: sdaA (PAU_01839).
  O-Phospho-L-serine <=> 3-Phosphonooxypyruvate. O-Phospho-L-serine + 2-Oxoglutarate <=> 3-Phosphonooxypyruvate + L-Glutamate (R04173, EC 2.6.1.52). Catalysed by phosphoserine aminotransferase: serC (PAU_02831).
  3-Phosphonooxypyruvate <=> 3-Phospho-D-glycerate. 3-Phospho-D-glycerate + NAD+ <=> 3-Phosphonooxypyruvate + NADH + H+ (R01513, EC 1.1.1.95). Catalysed by D-3-phosphoglycerate dehydrogenase / 2-oxoglutarate reductase: serA (PAU_01152).
  O-Phospho-L-serine => L-Cysteine. O-Phospho-L-serine + Hydrogen sulfide <=> L-Cysteine + Orthophosphate (R07274, EC 2.5.1.47). Catalysed by cysteine synthase: cysK, cysK1.
  O-Acetyl-L-serine => S-Sulfo-L-cysteine. O-Acetyl-L-serine + Thiosulfate <=> S-Sulfo-L-cysteine + Acetate (R03132, EC 2.5.1.144). Catalysed by S-sulfo-L-cysteine synthase (O-acetyl-L-serine-dependent): cysM (PAU_01401).
  L-Methionine S-oxide => L-Methionine. L-Methionine + Thioredoxin disulfide + H2O <=> L-Methionine S-oxide + Thioredoxin (R02025, EC 1.8.4.14). Catalysed by L-methionine (R)-S-oxide reductase: PAU_01852.
  (2R)-3-Sulfolactate <=> 3-Sulfopyruvate. (2R)-3-Sulfolactate + NAD+ <=> 3-Sulfopyruvate + NADH + H+ (R07136, EC 1.1.1.37). Catalysed by malate dehydrogenase: mdh (PAU_04048).

Modules complete in this genome
  Cysteine biosynthesis, serine => cysteine (M00021)
  Cysteine biosynthesis, homocysteine + serine => cysteine (M00338)
  Methionine biosynthesis, aspartate => homoserine => methionine (M00017)
